Pantothenate and CoA biosynthesis - Rickettsia conorii
KEGG pathway rco00770
Organism: Rickettsia conorii (Prokaryotes > Bacteria > Alphaproteobacteria > Rickettsia)
Derived from the reference map by orthology, which does not show that the pathway is active here.
Class: Metabolism > Metabolism of cofactors and vitamins

Reactions:
* L-Valine <=> 3-Methyl-2-oxobutanoic acid. L-Valine + 2-Oxoglutarate <=> 3-Methyl-2-oxobutanoic acid + L-Glutamate (R01214, EC 2.6.1.42). Catalysed by branched-chain amino acid aminotransferase: ilvE (RC0594).
* Dephospho-CoA => CoA. ATP + Dephospho-CoA <=> ADP + CoA (R00130, EC 2.7.1.24). Catalysed by dephospho-CoA kinase: RC1111.
* CoA + Apo-[acyl-carrier protein] => Acyl-carrier protein + Adenosine 3',5'-bisphosphate. CoA + Apo-[acyl-carrier protein] <=> Adenosine 3',5'-bisphosphate + Acyl-carrier protein (R01625, EC 2.7.8.7). Catalysed by holo-[acyl-carrier protein] synthase: acpS (RC0881).
